Pathway: Glycerolipid metabolism - Bacillus kandeliae
KEGG pathway bkn00561
Organism: Bacillus kandeliae (Prokaryotes > Bacteria > Bacilli > Bacillus)
Derived from the reference map by orthology, which does not show that the pathway is active here.
Only part of this genome's gene assignments is listed here.
Class: Metabolism > Lipid metabolism

## Reactions
* Glycerol => sn-Glycerol 3-phosphate. ATP + Glycerol <=> ADP + sn-Glycerol 3-phosphate (R00847, EC 2.7.1.30). Catalysed by glycerol kinase: glpK (WDJ61_07290).
* Acyl phosphate + sn-Glycerol 3-phosphate => 1-Acyl-sn-glycerol 3-phosphate. Acyl phosphate + sn-Glycerol 3-phosphate <=> 1-Acyl-sn-glycerol 3-phosphate + Orthophosphate (R12241, EC 2.3.1.275). Catalysed by acyl phosphate:glycerol-3-phosphate acyltransferase: plsY (WDJ61_07640).
* Diglucosyldiacylglycerol => Glycerophosphoglycoglycerolipid. Phosphatidylglycerol + Diglucosyldiacylglycerol <=> 1,2-Diacyl-sn-glycerol + Glycerophosphoglycoglycerolipid (R05081, EC 2.7.8.20). Catalysed by lipoteichoic acid synthase: WDJ61_10215.
* alpha-Kojibiosyldiacylglycerol => Glycerophosphoglycoglycerolipid. Phosphatidylglycerol + alpha-Kojibiosyldiacylglycerol <=> 1,2-Diacyl-sn-glycerol + Glycerophosphoglycoglycerolipid (R10849, EC 2.7.8.20). Catalysed by lipoteichoic acid synthase: WDJ61_10215.
* Glycerone => Glycerone phosphate. Phosphoenolpyruvate + Glycerone <=> Pyruvate + Glycerone phosphate (R01012, EC 2.7.1.121). Catalysed by phosphoenolpyruvate---glycerone phosphotransferase subunit DhaK: dhaK (WDJ61_07590); phosphoenolpyruvate---glycerone phosphotransferase subunit DhaL: dhaL (WDJ61_07595); phosphoenolpyruvate---glycerone phosphotransferase subunit DhaM: dhaM (WDJ61_07600).
* Acyl-[acyl-carrier protein] => Acyl phosphate. Acyl-[acyl-carrier protein] + Orthophosphate <=> Acyl phosphate + Acyl-carrier protein (R12240, EC 2.3.1.274). Catalysed by phosphate acyltransferase: plsX (WDJ61_06645).
